EMBL GEMs Cellvibrio mixtus subsp mixtus J3 8: Tyrosine, Tryptophan, and Phenylalanine Metabolism
Organism: Cellvibrio mixtus subsp mixtus J3 8
19 reactions and 20 genes.
The model file names no subsystems; reactions are grouped by the subsystem or pathway that their identifiers have in BiGG, VMH, KEGG or MetaCyc, so a group may be only a fragment of its pathway.

- D-Erythrose 4-phosphate + H2O + Phosphoenolpyruvate => 2-Dehydro-3-deoxy-D-arabino-heptonate 7-phosphate + Phosphate in the cytosol. 3-deoxy-D-arabino-heptulosonate 7-phosphate synthetase (EC 2.5.1.54), encoded by WP_039917734.1.
- 2-Dehydro-3-deoxy-D-arabino-heptonate 7-phosphate => 3-Dehydroquinate + Phosphate in the cytosol. 3-dehydroquinate synthase (EC 4.2.3.4), encoded by WP_039915309.1.
- 3-Dehydroquinate => 3-Dehydroshikimate + H2O in the cytosol. 3-dehydroquinate dehydratase, irreversible (EC 4.2.1.10), encoded by WP_039916606.1.
- 3-Dehydroshikimate + H+ + NADPH <=> NADP+ + Shikimate in the cytosol. Shikimate dehydrogenase (EC 1.1.1.282), encoded by WP_039918009.1.
- ATP + Shikimate => ADP + H+ + Shikimate 5-phosphate in the cytosol. Shikimate kinase (EC 2.7.1.71), encoded by WP_039913241.1 or WP_039915311.1.
- Phosphoenolpyruvate + Shikimate 5-phosphate <=> 5-O-(1-Carboxyvinyl)-3-phosphoshikimate + Phosphate in the cytosol. 3-phosphoshikimate 1-carboxyvinyltransferase (EC 2.5.1.19), encoded by WP_039913840.1 or WP_039915065.1.
- 5-O-(1-Carboxyvinyl)-3-phosphoshikimate => Chorismate + Phosphate in the cytosol. Chorismate synthase (EC 4.2.3.5), encoded by WP_039913560.1.
- Chorismate + L-Glutamine => Anthranilate + L-Glutamate + H+ + Pyruvate in the cytosol. Anthranilate synthase (EC 4.1.3.27), encoded by WP_039916516.1 and WP_039916518.1.
- Anthranilate + 5-Phospho-alpha-D-ribose 1-diphosphate => Diphosphate + N-(5-Phospho-D-ribosyl)anthranilate in the cytosol. Anthranilate phosphoribosyltransferase (EC 2.4.2.18), encoded by WP_039916514.1.
- N-(5-Phospho-D-ribosyl)anthranilate => 1-(2-Carboxyphenylamino)-1-deoxy-D-ribulose 5-phosphate in the cytosol. Phosphoribosylanthranilate isomerase (irreversible) (EC 5.3.1.24), encoded by WP_039917708.1.
- 1-(2-Carboxyphenylamino)-1-deoxy-D-ribulose 5-phosphate + H+ => C'-(3-Indolyl)-glycerol 3-phosphate + CO2 + H2O in the cytosol. Indole-3-glycerol-phosphate synthase (EC 4.1.1.48), encoded by WP_039916512.1.
- C'-(3-Indolyl)-glycerol 3-phosphate + L-Serine => Glyceraldehyde 3-phosphate + H2O + L-Tryptophan in the cytosol. Tryptophan synthase (indoleglycerol phosphate) (EC 4.2.1.20), encoded by WP_039917703.1 and WP_039917706.1.
- C'-(3-Indolyl)-glycerol 3-phosphate => Glyceraldehyde 3-phosphate + Indole in the cytosol. Tryptophan synthase (indoleglycerol phosphate) (EC 4.2.1.20), encoded by WP_039917703.1.
- Indole + L-Serine => H2O + L-Tryptophan in the cytosol. Tryptophan synthase (indole) (EC 4.2.1.20), encoded by WP_039917706.1.
- 2-Oxoglutarate + L-Phenylalanine <=> L-Glutamate + Phenylpyruvate in the cytosol. Phenylalanine transaminase (EC 2.6.1.9), encoded by WP_039911829.1 or WP_039911854.1 or WP_039912382.1.
- 2-Oxoglutarate + L-Tyrosine <=> 3-(4-Hydroxyphenyl)pyruvate + L-Glutamate in the cytosol. Tyrosine transaminase (EC 2.6.1.1, 2.6.1.5, 2.6.1.57), encoded by WP_039911829.1.
- Chorismate => Prephenate in the cytosol. Chorismate mutase (EC 5.4.99.5), encoded by WP_039913841.1.
- NAD+ + Prephenate => 3-(4-Hydroxyphenyl)pyruvate + CO2 + NADH in the cytosol. Prephenate dehydrogenase (EC 1.3.1.12), encoded by WP_039913840.1.
- H+ + Prephenate => CO2 + H2O + Phenylpyruvate in the cytosol. Prephenate dehydratase (EC 4.2.1.91), encoded by WP_039913841.1.